Gut microbiome atlas model msp_1541: Phenylalanine, tyrosine and tryptophan biosynthesis
Organism: unclassified Lachnospiraceae (metagenomic species pangenome msp_1541)
18 reactions.
The model file names no subsystems; reactions are grouped by the subsystem or pathway that their identifiers have in BiGG, VMH, KEGG or MetaCyc, so a group may be only a fragment of its pathway.

1. L-Serine hydro-lyase (adding indoleglycerol-phosphate), EC 4.2.1.20
   L-Serine + indol -> H2O + L-Tryptophan  (cytosol)

2. L-Arogenate hydro-lyase (decarboxylating), EC 4.2.1.51, 4.2.1.91
   H+ + Pretyrosine -> H2O + CO2 + L-Phenylalanine  (cytosol)

3. Phosphoenolpyruvate:D-erythrose-4-phosphate, EC 2.5.1.54, 4.1.2.15
   H2O + Phosphoenolpyruvate + D-Erythrose4-phosphate -> Phosphate + H+ + DAHP  (cytosol)

4. 2-Dehydro-3-deoxy-D-arabino-heptonate 7-phosphate phosphate-lyase, EC 4.2.3.4, 4.6.1.3
   DAHP -> Phosphate + H+ + 5-Dehydroquinate  (cytosol)

5. 3-Dehydroquinate hydro-lyase, EC 4.2.1.10
   5-Dehydroquinate -> H2O + 3-Dehydroshikimate  (cytosol)

6. 3-Dehydroshikimate hydro-lyase, EC 4.2.1.-
   3-Dehydroshikimate -> H2O + Protocatechuate  (cytosol)

7. Shikimate:NADP+ 5-oxidoreductase, EC 1.1.1.25, 1.1.1.282
   NADP + Shikimate <-> NADPH + H+ + 3-Dehydroshikimate  (cytosol)

8. (1S,2R)-1-C-(indol-3-yl)glycerol 3-phosphate, EC 4.1.2.8, 4.2.1.20
   Glyceraldehyde3-phosphate + indol -> Indoleglycerol phosphate  (cytosol)

9. ATP:shikimate 3-phosphotransferase, EC 2.7.1.71
   ATP + Shikimate -> ADP + 3-phosphoshikimate  (cytosol)

10. Phosphoenolpyruvate:3-phosphoshikimate, EC 2.5.1.19
   Phosphoenolpyruvate + 3-phosphoshikimate <-> Phosphate + H+ + 5-O--1-Carboxyvinyl-3-phosphoshikimate  (cytosol)

11. 5-O-(1-Carboxyvinyl)-3-phosphoshikimate phosphate-lyase, EC 4.2.3.5
   5-O--1-Carboxyvinyl-3-phosphoshikimate -> Phosphate + H+ + Chorismate  (cytosol)

12. Chorismate pyruvate-lyase (amino-accepting), EC 4.1.3.27
   NH3 + Chorismate -> H2O + Pyruvate + H+ + Anthranilate  (cytosol)

13. N-(5-Phospho-D-ribosyl)anthranilate:pyrophosphate, EC 2.4.2.18
   Anthranilate + PRPP -> PPi + N-5-phosphoribosyl-anthranilate  (cytosol)

14. Chorismate pyruvate-lyase (amino-accepting), EC 4.1.3.27
   L-Glutamine + Chorismate -> Pyruvate + L-Glutamate + H+ + Anthranilate  (cytosol)

15. Chorismate pyruvatemutase, EC 5.4.99.5
   Chorismate -> Prephenate  (cytosol)

16. Prephenate hydro-lyase (decarboxylating), EC 4.2.1.51, 4.2.1.91
   H+ + Prephenate -> H2O + CO2 + Phenylpyruvate  (cytosol)

17. Prephenate:NAD+ oxidoreductase(decarboxylating), EC 1.3.1.12, 1.3.1.43, 1.3.1.52
   NAD + Prephenate -> NADH + CO2 + p-hydroxyphenylpyruvate  (cytosol)

18. 1-(2-Carboxyphenylamino)-1-deoxy-D-ribulose-5-phosphate, EC 4.1.1.48
   H+ + 1-(2-carboxyphenylamino)-1-deoxyribulose 5-phosphate -> H2O + CO2 + Indoleglycerol phosphate  (cytosol)